Pathway: Cyanoamino acid metabolism - Algoriphagus sp. NBT04N3
KEGG pathway algo00460
Organism: Algoriphagus sp. NBT04N3 (Prokaryotes > Bacteria > Bacteroidota > Algoriphagus)
The steps and any description are KEGG's general ones. This genome's genes are matched to them by orthology.
Class: Metabolism > Metabolism of other amino acids

Reactions:
  alpha-Aminopropiononitrile => Alanine. alpha-Aminopropiononitrile + 2 H2O <=> Alanine + Ammonia (R03542, EC 3.5.5.1). Catalysed by nitrilase: GYM62_01365.
  gamma-Amino-gamma-cyanobutanoate => Glutamate. gamma-Amino-gamma-cyanobutanoate + 2 H2O <=> Glutamate + Ammonia (R01887, EC 3.5.5.1). Catalysed by nitrilase: GYM62_01365.
  L-Asparagine => L-Aspartate. L-Asparagine + H2O <=> L-Aspartate + Ammonia (R00485, EC 3.5.1.1). Catalysed by L-asparaginase: GYM62_03285, GYM62_13205.
  3-Cyano-L-alanine => gamma-Glutamyl-beta-cyanoalanine. 3-Cyano-L-alanine + L-Glutamate <=> gamma-Glutamyl-beta-cyanoalanine + H2O (R03970, EC 2.3.2.2). Catalysed by gamma-glutamyltranspeptidase / glutathione hydrolase: ggt (GYM62_06045), GYM62_06695, ggt (GYM62_09790).
  3-Aminopropiononitrile => gamma-Glutamyl-beta-aminopropiononitrile. 3-Aminopropiononitrile + L-Glutamate <=> gamma-Glutamyl-beta-aminopropiononitrile + H2O (R03971, EC 2.3.2.2). Catalysed by gamma-glutamyltranspeptidase / glutathione hydrolase: ggt, GYM62_06695.
  Dhurrin => (S)-4-Hydroxymandelonitrile. Dhurrin + H2O <=> (S)-4-Hydroxymandelonitrile + beta-D-Glucose (R10035, EC 3.2.1.21). Catalysed by beta-glucosidase: bglX (GYM62_11305).
  Glycine <=> L-Serine. 5,10-Methylenetetrahydrofolate + Glycine + H2O <=> Tetrahydrofolate + L-Serine (R00945, EC 2.1.2.1). Catalysed by glycine hydroxymethyltransferase: GYM62_16755.
  Prunasin => Mandelonitrile. Prunasin + H2O <=> Mandelonitrile + D-Glucose (R02558, EC 3.2.1.21). Catalysed by beta-glucosidase: bglX.
  Amygdalin => Prunasin. Prunasin + D-Glucose <=> Amygdalin + H2O (R02985, EC 3.2.1.21). Catalysed by beta-glucosidase: bglX.
  Lotaustralin => (2R)-2-Hydroxy-2-methylbutanenitrile. Lotaustralin + H2O <=> (2R)-2-Hydroxy-2-methylbutanenitrile + beta-D-Glucose (R10039, EC 3.2.1.21). Catalysed by beta-glucosidase: bglX.
  Linamarin => Acetone cyanohydrin. Linamarin + H2O <=> Acetone cyanohydrin + beta-D-Glucose (R10040, EC 3.2.1.21). Catalysed by beta-glucosidase: bglX.
